Regulon: WRKY40 targets
Species: Arabidopsis thaliana
Database: PlantRegMap
Transcription factor gene: AT1G80840
Family: WRKY
Product: WRKY DNA-binding protein 40
Method: promoter scan with the factor's binding motif, no further support

Genes with the motif in their promoter (613):
AT5G08460, AT1G17285, AT1G60380, AT1G27180, AT5G13950, HAOX1, AT5G61470, AT1G27480, AT4G09770, AT1G21281, AT4G22860, AT5G05820, AT5G25440, CYCD2;1, AT1G66090, AT3G47050, AT3G22060, SUMO1, AT4G02540, AT1G23510, CYP705A5, AT2G48000, GBF1, AT1G59171, AT1G61400,
AT1G33880, AT3G08610, AT4G02200, HR3, SAUR21, AT5G48440, AT3G01730, AT1G53625, AT5G49180, AT1G12510, AT3G58600, AT1G20420, AT5G55132, EDA3, AT5G16170, AT1G75870, AT1G63730, AT3G04550, AT1G67000, AT5G25860, SE, AT1G02410, HCF153, AT1G28890, AT1G45240,
AT1G25025, AT1G61460, AT1G13470, RPA70D, AT1G28880, AT4G34880, OTP86, NRPD2B, AT4G11393, AT3G51330, AT4G17486, AT3G06142, AT3G60286, AT2G42950, AT1G72870, ORP4A, AT1G70810, AT1G35625, AT4G16195, LUH, AGP26, MKS1, AT1G24822, AT1G53610, KAC1,
CAT2, CRK34, AT3G17070, AT4G12010, LUL3, AT1G20410, AT2G36255, AT1G27470, AT3G26480, PLDBETA1, AT2G46380, AT1G28780, AT1G58808, RLP16, AT1G22570, AT5G49410, AT3G27420, AT5G28295, sks4, AT3G60290, EMB2744, AT3G05685, AT2G33970, AT2G27090, AT5G03030,
AT5G03370, AT1G16225, SOT12, HSD4, AT1G30910, AT5G18360, CARB, AT1G27890, AT1G45015, AT1G44020, AT2G37680, AT5G03380, AT3G55410, AT2G22426, AT1G18745, AT2G32910, AT4G23515, AT5G59500, AT3G48710, EDE1, LOV1, AT5G58720, AT2G34080, AT5G55600, SSL3,
ALF5, emb2410, EMB2763, AT4G20670, AT3G50010, AT3G46140, AT5G19490, AT1G73490, CNBT1, AT5G47980, AT1G07310, AT2G42020, AT1G76000, AT2G33900, AT3G57700, AT2G40113, AT5G59270, CES101, AT1G45236, AT1G33610, AT1G64680, AT3G47550, AT4G20600, AT4G10220, AT1G28920,
FUT10, SDH6, AT2G41810, AT5G27238, AT3G07710, AT5G09630, WRKY19, AT4G34035, EMB3137, AT1G28940, CBL7, STE1, AT5G44910, AT2G46915, SUMO3, AT1G48080, AT4G34180, AT2G46780, AT3G27416, AT4G30820, AT3G22000, AT4G11630, AT4G09780, AT5G53990, AT3G50210,
AT3G60790, AT1G13750, AT4G19520, NRPE5, HB26, AT3G57480, AT4G20640, AT2G33890, INT4, AT1G45244, PSF1, AT1G54450, AT5G11880, AT5G41250, RGXT2, AT2G37120, AT5G51410, AT1G45229, AT5G44920, PRP40A, AT5G45428, AT1G63350, TUA4, AT5G20660, AT5G53940,
AT1G54200, UPS5, AT3G54925, AT4G26550, ERS, AT1G61470, TEJ, AT1G50180, MOT1, AT1G75860, RLP9, PP2-B5, SAE2, AT1G69980, AT2G30660, AT1G72860, AT1G24240, AT1G28950, MIR173, AT1G45246, AT5G19221, AT1G19390, AT1G19430, AT2G28990, AT5G02370,
AT4G26830, AT2G45320, AT1G69900, AT1G24851, CYP705A33, SYTB, CKL13, CYP71A14, AT2G33940, AT3G58610, AT4G20610, AT2G36180, AT2G32170, AT3G14140, AT1G02610, AT5G55610, AT1G28250, AT5G10880, ML2, AT3G44800, AT3G09490, AT5G24710, AT5G39090, AT1G53366, RLP13,
AT3G48070, AT5G40860, AT1G78190, AT5G25450, AT4G18465, AT2G33910, AT2G03130, AT3G33393, AT3G22030, AT2G47485, AT4G20700, AT5G51180, BIA1, AT4G13580, AT4G11440, MAPKKK14, AT3G12030, AT5G28320, AT1G53350, AT1G28910, AT2G27340, AT3G26860, AT1G76330, BGLU17, AT4G13330,
AT5G41920, NUDX27, AT3G51440, AT5G43230, AT3G44718, AT2G16530, TOM22-V, AT1G55980, UBP11, AT3G13228, AT4G28380, AT1G28860, WAKL4, RPL4, NST-K1, PUP8, ARF1, AT5G27010, AT5G08450, COPT5, FAH1, CPK27, HCEF1, AT2G15327, AT4G20540,
AT1G16430, RTL2, AT4G20580, AT1G28750, AT3G22020, AT5G51270, Cand6, AT1G63740, EML3, AT2G32030, AT3G13500, AT3G06125, AT5G41830, AT1G28850, AT3G26445, AT4G20560, AT3G09480, ASG7, AT2G41473, ATSAC1B, AT5G43240, AT2G07362, AT1G05575, AT1G63530, LIL3:1,
AT5G38990, AT3G20380, RLP15, MAP2A, AT3G22053, AT1G28800, AT1G68470, AT4G33620, ABCG42, AT2G16595, HVA22C, MEE39, AT1G15740, AT1G27820, RTL1, SIG2, AT3G55252, GGPS4, AT5G08690, MED10A, AT5G05400, AT1G55830, AT5G03944, AT1G44030, AT1G71170,
AT1G07473, SCRL21, AT2G31425, LECRKA4.1, AT3G23300, AT5G07770, ENGase85A, AT3G48200, AT3G58940, AT2G33847, UPS3, CRK11, AT4G38480, ACLA-1, AT4G20630, CER2, CYP705A9, CYCT1;3, AT5G39850, AT1G28900, HEXO1, AT5G07340, AT4G11540, AT3G63360, TLP9,
AT5G64540, PME44, AT4G36660, AT3G59695, AT2G04680, AT2G39580, AT1G59950, CYP76C4, AT1G12030, HSD7, AT2G21550, AT4G22630, AT3G23325, AT5G56770, AT4G20620, OASA2, NAC062, AT1G48070, AT4G13860, AT5G24940, AT5G65290, AT4G20570, CRK10, AT1G33250, CYP705A8,
XEG113, SCPL19, AT1G35040, AT5G46780, TRX5, AT1G33900, ARFD1B, AT2G44360, AT1G35537, AT4G35500, GER1, SAG24, AT3G23570, PEP7, AT4G20650, ACO2, AT1G27170, PSRP3/1, EMB3147, AT4G20590, AT1G49790, AT3G29760, AT5G38610, AT3G46170, AT3G53270,
AT5G27020, AT1G15810, ACBP5, AT1G02360, AT1G28790, AT4G20690, RECA1, PDE149, AT1G66910, AT1G24996, AT3G17460, ROL5, AT4G08360, AT3G22057, AT3G13030, AT1G62225, AT1G28510, AT5G13030, AT5G25270, AT1G33475, AT5G39770, AT1G53635, AT4G18460, AT3G44400, PROPEP3,
NodGS, LPA1, AT1G16230, AT1G14960, AT1G61353, AT5G60350, FLA14, AT5G37210, CYP705A12, AT4G32105, AT1G65486, AT1G53370, AT3G48420, AT1G28830, AT3G07510, AT4G39170, CDL1, GLOX1, AT3G26610, MLO6, AT5G40510, GAD4, LUL4, AT3G62080, AT3G48205,
AT3G58960, PRL, AT4G18000, La1, LRL2, AT1G02405, RPM1, RGF7, BPEp, SDH2-3, AT5G45430, AT3G12050, AT5G03020, AT5G03390, AT5G48780, AT3G45450, NOXY2, AT4G03460, AT3G24360, AT3G17225, AT3G17780, AT1G31080, AT2G42940, AT1G45238, AT1G66780,
AT4G30090, AT4G20550, AT1G25097, CARA, LCR82, AT2G03630, AT1G21280, CYT1, AT5G09300, AT3G27845, AT1G45242, AT1G52191, KCS7, AT3G12040, MLO14, CYP81F3, AT2G07787, AT4G31280, AT1G25180, AT1G28930, AT3G21990, HLECRK, AT5G48770, AT3G22530, AT1G56540,
AT3G22850, CP12-2, AT1G03290, AT2G27590, AT1G28970, NUDT5, AT4G34330, AT1G76120, AT3G45180, AT2G36695, AT3G62270, SYP42, AT5G24040, ADR1-L1, POLA2, AT1G30540, PPD5, ABCI12, UXS3, AT5G58784, emb1513, AT2G30840, AT1G63230, AT3G25400, AT1G28740,
AT5G53910, RNR2A, AT5G06990, AT5G44940, AT4G15070, AT3G20430, AT3G50190, CYP705A22, AT3G26870, AT5G23480, CAF1b, AT2G14635, AGL65, AT4G25707, NAR1, AT3G47543, AT5G11620, EDA8, AT4G16190, PGL34, AT5G12060, AT5G11500, AT1G07476, PP2-A3, AT2G04090,
AT3G44510, ARFD1A, AT1G28980, FAMT, AT2G27780, AT1G30720, AT5G43960, AT5G39430, AT5G04730, AT1G28990, AT5G10890, AT1G53633, AT1G25112, DAR6, AT5G19230, AT3G60180, PDE334, AT4G20680, RPL12-C, AT2G46160, GTF2H2, AT5G22560, AT3G03280, LHCB3, AT3G12650,
AT1G28840, UGT71D1, AT3G15357, COX19-2, AT5G66240, AT4G00955, AT4G20530, CYP71A20, AT4G32360, AT3G49540, AT5G14460, AT2G28460, CYP705A13
